EMBL GEMs Citromicrobium bathyomarinum JL354: Butanoate metabolism
Organism: Citromicrobium bathyomarinum JL354
3 reactions and 1 gene.
The model file names no subsystems; reactions are grouped by the subsystem or pathway that their identifiers have in BiGG, VMH, KEGG or MetaCyc, so a group may be only a fragment of its pathway.

reaction | equation | compartment | EC | gene rule | PMID
ACTD: Acetoin dehydrogenase | NAD+ + R Acetoin → H+ + NADH + Diacetyl | cytosol | 1.1.1.303 | MMEL_RS0103965 [WP_010235072_1] | -
ACTDa: Acetoin dehydrogenase | NADP+ + R Acetoin → H+ + NADPH + Diacetyl | cytosol | - | MMEL_RS0103965 [WP_010235072_1] | -
HCO3E: HCO3 equilibration reaction | CO2 + H2O ⇌ H+ + Bicarbonate | cytosol | 4.2.1.1 | none (spontaneous) | -